Acetyl-CoA biosynthesis in Aliarcobacter vitoriensis

Class: Metabolic intermediate biosynthesis. Proteins placed by automatic annotation (unreviewed entries).

Sub-pathway: acetyl-CoA from acetate
Step 1 of 2: acetate kinase (EC 2.7.2.1). Genes: ackA (CRU91_04135, A0A366MTD2), ackA (CRU91_04145, A0A366MV90), ackA (CRU91_04155, A0A366MVW0)
  acetate + ATP = acetyl phosphate + ADP [RHEA:11352]
